N-acetylneuraminate degradation in Billgrantia pellis

Class: Amino-sugar metabolism. Proteins placed by automatic annotation (unreviewed entries).

Sub-pathway: D-fructose 6-phosphate from N-acetylneuraminate
Step 5 of 5: glucosamine-6-phosphate deaminase (EC 3.5.99.6). Genes: nagB (F0A17_11620, A0A7V7FZ58)
  alpha-D-glucosamine 6-phosphate + H2O = beta-D-fructose 6-phosphate + NH4(+) [RHEA:12172]
